RNA processing > pre-mRNA splicing > U2-type-intron-specific major spliceosome > U1 small nuclear ribonucleoprotein particle (snRNP) > protein factor (U1-70K)
Trifolium pratense, MapMan bin assignment (PLAZA 5.0)

Identifier: 16.2.1.1.1
Parent bin: RNA processing > pre-mRNA splicing > U2-type-intron-specific major spliceosome > U1 small nuclear ribonucleoprotein particle (snRNP)

Genes assigned to this bin (1):
- TPR.G34973
